Pathway: Sulfur metabolism - Rubrobacter radiotolerans
KEGG pathway rrd00920
Organism: Rubrobacter radiotolerans (Prokaryotes > Bacteria > Actinomycetota > Rubrobacter)
Projected from a reference pathway through KEGG orthologs, so not all of it need apply to this organism.
Class: Metabolism > Energy metabolism

[Assimilatory sulfate reduction, sulfate => H2S (module M00176, partly present)]
1) Sulfate <=> Adenylyl sulfate. ATP + Sulfate <=> Diphosphate + Adenylyl sulfate (R00529, EC 2.7.7.4). Catalysed by sulfate adenylyltransferase: RradSPS_0877.
2) Adenylyl sulfate => 3'-Phosphoadenylyl sulfate. ATP + Adenylyl sulfate <=> ADP + 3'-Phosphoadenylyl sulfate (R00509, EC 2.7.1.25). Catalysed by adenylylsulfate kinase: RradSPS_0878.
3) 3'-Phosphoadenylyl sulfate => Sulfite. Thioredoxin + 3'-Phosphoadenylyl sulfate <=> Thioredoxin disulfide + Sulfite + Adenosine 3',5'-bisphosphate (R02021, EC 1.8.4.8). Catalysed by phosphoadenosine phosphosulfate reductase: RradSPS_0873.
4) Sulfite <=> Hydrogen sulfide. Reaction R00858 or R00859. No gene is listed for this step.

[Further reactions]
- O-Acetyl-L-serine + Hydrogen sulfide => L-Cysteine. O-Acetyl-L-serine + Hydrogen sulfide <=> L-Cysteine + Acetate (R00897, EC 2.5.1.47). Catalysed by cysteine synthase: RradSPS_2747.
- 3'-Phosphoadenylyl sulfate => Adenylyl sulfate. 3'-Phosphoadenylyl sulfate + H2O <=> Adenylyl sulfate + Orthophosphate (R00508, EC 3.1.3.7). Catalysed by bifunctional oligoribonuclease and PAP phosphatase NrnA: RradSPS_1419.
- Hydrogen sulfide => Polysulfide. n Hydrogen sulfide + n Quinone <=> Polysulfide + n Hydroquinone (R10152, EC 1.8.5.4). Catalysed by sulfide:quinone oxidoreductase: RradSPS_2045, RradSPS_2794, RradSPS_2972, RradSPS_2973.
- Methanethiol => Hydrogen sulfide. Methanethiol + Oxygen + H2O <=> Hydrogen sulfide + Formaldehyde + Hydrogen peroxide (R01851, EC 1.8.3.4). Catalysed by methanethiol oxidase: RradSPS_2815.
- Thiosulfate => Sulfite. Thiosulfate + Cyanide ion <=> Sulfite + Thiocyanate (R01931, EC 2.8.1.1). Catalysed by thiosulfate/3-mercaptopyruvate sulfurtransferase: RradSPS_0885, RradSPS_2028, RradSPS_2444.
- L-Homoserine => O-Succinyl-L-homoserine. Succinyl-CoA + L-Homoserine <=> CoA + O-Succinyl-L-homoserine (R01777, EC 2.3.1.46). Catalysed by homoserine O-acetyltransferase/O-succinyltransferase: RradSPS_1046, RradSPS_2566.
